MapMan bin: RNA biosynthesis > RNA polymerase II-dependent transcription > transcription co-activation > MEDIATOR complex > middle module > component MED7
Species: Aegilops tauschii
Database: MapMan bin assignment (PLAZA 5.0)
Identifier: 15.3.4.4.2.2
Parent bin: RNA biosynthesis > RNA polymerase II-dependent transcription > transcription co-activation > MEDIATOR complex > middle module

Genes assigned to this bin (1):
- AET2Gv21091900
